Organism: Iodobacter ciconiae. Proteins placed by automatic annotation (unreviewed entries).

Sub-pathway: glycine from L-serine
Step 1 of 1: glycine hydroxymethyltransferase (EC 2.1.2.1). Genes: glyA (EJO50_07365, A0A3S8ZS45)
  (6R)-5,10-methylene-5,6,7,8-tetrahydrofolate + glycine + H2O = (6S)-5,6,7,8-tetrahydrofolate + L-serine [RHEA:15481]

Pathway: glycine biosynthesis (amino-acid biosynthesis) in Iodobacter ciconiae.
